Target: Alg1
Organism: Rattus norvegicus (translated from human by orthology)
Evidence: text mining, prediction, high-throughput screens or automatic expansion of pathway diagrams; not curated as such by hand
Identifier: D4A5S6

Text-mined or predicted regulation:
- Transcription factors without a cited paper, each regulates transcription of Alg1: A0A8I5ZMQ8, Egr1, Ets1, Hnf4a, Tfap2c [PAZAR, DoRothEA confidence D]; Mitf [HOCOMOCO, JASPAR, PAZAR, DoRothEA confidence C]; Srebf1 [ReMap, DoRothEA confidence D]; Taf1 [ENCODE-proximal]; Usf2 [ENCODE-proximal, JASPAR, ReMap, DoRothEA confidence C]